Organism: Ostreococcus lucimarinus
Source: MapMan bin assignment (Mercator4 X4, Ensembl Plants 39)

Genes assigned to this bin (1):
- OSTLU_2905 (predicted protein)

MapMan bin: Lipid metabolism > fatty acid synthesis > acetyl-CoA generation > plastidial pyruvate dehydrogenase complex > E2 dihydrolipoamide acetyltransferase component
Identifier: 5.1.3.2.2
Parent bin: Lipid metabolism > fatty acid synthesis > acetyl-CoA generation > plastidial pyruvate dehydrogenase complex
